CTP biosynthesis via de novo pathway in Danio rerio

Class: Pyrimidine metabolism. Proteins placed by automatic annotation (unreviewed entries).

Sub-pathway: CTP from UDP
Step 2 of 2: CTP synthase (glutamine hydrolyzing) (EC 6.3.4.2). Genes: ctps1a (A3QJW5), ctps1b (A9JT21)
  UTP + L-glutamine + ATP + H2O = CTP + L-glutamate + ADP + phosphate + 2 H(+) [RHEA:26426]

Not placed at a step:
Other members. Genes: ctps1b (A0AC58HG76)
